D-alanine biosynthesis in Natronospirillum operosum

Class: Amino-acid biosynthesis. Proteins placed by automatic annotation (unreviewed entries).

Sub-pathway: D-alanine from L-alanine
Step 1 of 1: alanine racemase (EC 5.1.1.1). Genes: alr (E4656_07625, A0A4Z0WA10)
  L-alanine = D-alanine [RHEA:20249]
